1944636.3 (emmamglass/ProbioticsAndWomensHealth): Primary bile acid biosynthesis
Organism: Parabacteroides provencensis
9 reactions and 3 genes.
The model file names no subsystems; reactions are grouped by the subsystem or pathway that their identifiers have in BiGG, VMH, KEGG or MetaCyc, so a group may be only a fragment of its pathway.
Gene identifiers with a prefix, such as pep:AQ505_11920, appear to be sequence matches in KEGG and can belong to other species.

1. cholest-5-ene-3beta,7alpha,25-triol:NAD+ 3-oxidoreductase, EC 1.1.1.181
   7alpha,25-Dihydroxycholesterol + NAD <=> 7alpha,25-Dihydroxy-4-cholesten-3-one + NADH + H+  (cytosol)
   Genes: pep:AQ505_11920

2. 3beta-hydroxy-delta5-C27-steroid oxidoreductase, EC 1.1.1.181
   7alpha-Hydroxycholesterol + NAD <=> 7alpha-Hydroxycholest-4-en-3-one + NADH + H+  (cytosol)
   Genes: pep:AQ505_11920

3. 3beta,7alpha-dihydroxy-5-cholestenoate:NAD+ 3-oxidoreductase, EC 1.1.1.181
   3beta,7alpha-Dihydroxy-5-cholestenoate + NAD <=> 7alpha-Hydroxy-3-oxo-4-cholestenoate + NADH + H+  (cytosol)
   Genes: pep:AQ505_11920

4. 7alpha,27-dihydroxycholesterol:NAD+ 3-oxidoreductase, EC 1.1.1.181
   7alpha,27-Dihydroxycholesterol + NAD <=> 7alpha,26-Dihydroxy-4-cholesten-3-one + NADH + H+  (cytosol)
   Genes: pep:AQ505_11920

5. (24S)-cholest-5-ene-3beta,7alpha,24-triol:NAD+ 3-oxidoreductase, EC 1.1.1.181
   (24S)-Cholest-5-ene-3beta,7alpha,24-triol + NAD <=> 7alpha,24-Dihydroxy-4-cholesten-3-one + NADH + H+  (cytosol)
   Genes: pep:AQ505_11920

6. Glycochenodeoxycholate amidohydrolase, EC 3.5.1.24
   Glycochenodeoxycholate + H2O <=> Chenodiol + Glycine  (cytosol)
   Genes: bmt:BSUIS_A1521 or mmed:Mame_02196

7. Glycocholate amidohydrolase, EC 3.5.1.24
   Glycocholate + H2O <=> Cholate + Glycine  (cytosol)
   Genes: bmt:BSUIS_A1521 or mmed:Mame_02196

8. Taurocholate amidohydrolase, EC 3.5.1.24
   Taurocholate + H2O <=> Taurine + Cholate  (cytosol)
   Genes: bmt:BSUIS_A1521 or mmed:Mame_02196

9. chenodeoxycholoyltaurine amidohydrolase, EC 3.5.1.24, 3.5.1.74
   Taurochenodeoxycholate + H2O <=> Taurine + Chenodiol  (cytosol)
   Genes: bmt:BSUIS_A1521 or mmed:Mame_02196